A KEGG organism pathway
Organism: Alcanivorax borkumensis (Prokaryotes > Bacteria > other Gammaproteobacteria > Alcanivorax)
Derived from the reference map by orthology, which does not show that the pathway is active here.

## Reactions
3-Oxo-OPC8-CoA => OPC6-CoA. OPC6-CoA + Acetyl-CoA <=> CoA + 3-Oxo-OPC8-CoA (R07891, EC 2.3.1.16). Catalysed by acetyl-CoA acyltransferase: fadA1 (ABO_0253), fadA2 (ABO_1653), fadA3 (ABO_2452).
3-Oxo-OPC6-CoA => OPC4-CoA. OPC4-CoA + Acetyl-CoA <=> CoA + 3-Oxo-OPC6-CoA (R07895, EC 2.3.1.16). Catalysed by acetyl-CoA acyltransferase: fadA1, fadA2, fadA3.
3-Oxo-OPC4-CoA => (+)-7-Isojasmonic acid CoA. (+)-7-Isojasmonic acid CoA + Acetyl-CoA <=> CoA + 3-Oxo-OPC4-CoA (R07899, EC 2.3.1.16). Catalysed by acetyl-CoA acyltransferase: fadA1, fadA2, fadA3.
Phosphatidylcholine => (9Z,12Z,15Z)-Octadecatrienoic acid. Phosphatidylcholine + H2O <=> 1-Acyl-sn-glycero-3-phosphocholine + (9Z,12Z,15Z)-Octadecatrienoic acid (R07859, EC 3.1.1.4). Catalysed by phospholipase A1/A2: pldA (ABO_2104); TAG lipase / steryl ester hydrolase / phospholipase A2 / LPA acyltransferase: ABO_1581.
Phosphatidylcholine => (9Z,12Z,15Z)-Octadecatrienoic acid. Phosphatidylcholine + H2O <=> 2-Acyl-sn-glycero-3-phosphocholine + (9Z,12Z,15Z)-Octadecatrienoic acid (R07860, EC 3.1.1.32). Catalysed by phospholipase A1/A2: pldA.

The pathway described above: alpha-Linolenic acid metabolism - Alcanivorax borkumensis
KEGG pathway abo00592
Class: Metabolism > Lipid metabolism
